Organism: Phytohabitans suffuscus. Proteins placed by automatic annotation (unreviewed entries).

Sub-pathway: cob(II)yrinate a,c-diamide from precorrin-2 (aerobic route)
Step 9 of 10: hydrogenobyrinic acid a,c-diamide synthase (glutamine-hydrolyzing) (EC 6.3.5.9). Genes: cobB_2 (Psuf_062550, A0A6F8YS64)
  hydrogenobyrinate + 2 L-glutamine + 2 ATP + 2 H2O = hydrogenobyrinate a,c-diamide + 2 L-glutamate + 2 ADP + 2 phosphate + 2 H(+) [RHEA:12544]

Sub-pathway: cob(II)yrinate a,c-diamide from sirohydrochlorin (anaerobic route)
Step 6 of 10: cobalt-precorrin-5B (C(1))-methyltransferase (EC 2.1.1.195). Genes: cbiD (Psuf_062620, A0A6F8YSB3)
  Co-precorrin-5B + S-adenosyl-L-methionine = Co-precorrin-6A + S-adenosyl-L-homocysteine [RHEA:26285]

Sub-pathway: adenosylcobalamin from cob(II)yrinate a,c-diamide
Step 2 of 7: corrinoid adenosyltransferase (EC 2.5.1.17). Genes: Psuf_019550 (A0A6F8YEW2)
  2 cob(II)alamin + reduced [electron-transfer flavoprotein] + 2 ATP = 2 adenosylcob(III)alamin + 2 triphosphate + oxidized [electron-transfer flavoprotein] + 3 H(+) [RHEA:28671]
  2 cob(II)yrinate a,c diamide + reduced [electron-transfer flavoprotein] + 2 ATP = 2 adenosylcob(III)yrinate a,c-diamide + 2 triphosphate + oxidized [electron-transfer flavoprotein] + 3 H(+) [RHEA:11528]
Step 5 of 7: adenosylcobinamide-phosphate guanylyltransferase (EC 2.7.7.62); adenosylcobinamide kinase (EC 2.7.1.156). Genes: Psuf_013430 (A0A6F8YD93)
  adenosylcob(III)inamide phosphate + GTP + H(+) = adenosylcob(III)inamide-GDP + diphosphate [RHEA:22712]
  adenosylcob(III)inamide + ATP = adenosylcob(III)inamide phosphate + ADP + H(+) [RHEA:15769]
  adenosylcob(III)inamide + GTP = adenosylcob(III)inamide phosphate + GDP + H(+) [RHEA:15765]
Step 7 of 7: adenosylcobinamide-GDP ribazoletransferase (EC 2.7.8.26). Genes: cobS (Psuf_013440, A0A6F8YDJ4)
  alpha-ribazole + adenosylcob(III)inamide-GDP = adenosylcob(III)alamin + GMP + H(+) [RHEA:16049]
  alpha-ribazole 5'-phosphate + adenosylcob(III)inamide-GDP = adenosylcob(III)alamin 5'-phosphate + GMP + H(+) [RHEA:23560]

Not placed at a step:
Other members. Genes: Psuf_046150 (A0A6F8YMG1), cobQ (Psuf_046160, A0A6F8YML8), cobL (Psuf_062680, A0A6F8YRZ5), cobH (Psuf_062600, A0A6F8YS25), cobI (Psuf_062610, A0A6F8YSN8)

Pathway: adenosylcobalamin biosynthesis (cofactor biosynthesis) in Phytohabitans suffuscus.
